Beta-alanine biosynthesis in Zingiber officinale

Class: Amino-acid biosynthesis. Proteins placed by automatic annotation (unreviewed entries).

Other members. Genes: ZIOFF_021981 (A0A8J5L8Y2), ZIOFF_018502 (A0A8J5LR17)
